# Amino acid metabolism > biosynthesis > aspartate family > aspartate-derived amino acids > isoleucine > ketol-acid reductoisomerase

Organism: Setaria italica
Source: MapMan bin assignment (PLAZA 5.0)

Genes assigned to this bin (2):
- Seita.3G138300
- Seita.5G246700

Identifier: 4.1.2.2.8.4
Parent bin: Amino acid metabolism > biosynthesis > aspartate family > aspartate-derived amino acids > isoleucine
